L-proline degradation into L-glutamate in Saccharopolyspora terrae

Class: Amino-acid degradation. Proteins placed by automatic annotation (unreviewed entries).

Sub-pathway: L-glutamate from L-proline
Step 1 of 2: proline dehydrogenase (EC 1.5.5.2). Genes: E1181_23755 (A0A4R4VPR8)
  L-proline + a quinone = (S)-1-pyrroline-5-carboxylate + a quinol + H(+) [RHEA:23784]
Step 2 of 2: L-glutamate gamma-semialdehyde dehydrogenase (EC 1.2.1.88). Genes: pruA (E1181_23760, A0A4R4VBE3)
  L-glutamate 5-semialdehyde + NAD(+) + H2O = L-glutamate + NADH + 2 H(+) [RHEA:30235]
